L-leucine degradation in Gossypium aridum

Class: Amino-acid degradation. Proteins placed by automatic annotation (unreviewed entries).

Sub-pathway: (S)-3-hydroxy-3-methylglutaryl-CoA from 3-isovaleryl-CoA
Step 2 of 3: methylcrotonoyl-CoA carboxylase (EC 6.4.1.4). Genes: Goari_005843 (A0A7J8XLH4)
  3-methylbut-2-enoyl-CoA + hydrogencarbonate + ATP = 3-methyl-(2E)-glutaconyl-CoA + ADP + phosphate + H(+) [RHEA:13589]
